# Protein export - Plasmodium vinckei vinckei
KEGG pathway pvv03060
Organism: Plasmodium vinckei vinckei (Eukaryotes > Protists > Alveolates > Apicomplexans)
The steps and any description are KEGG's general ones. This genome's genes are matched to them by orthology.
Class: Genetic Information Processing > Folding, sorting and degradation

[Genes]
PVVCY_0700220: mitochondrial inner membrane protein OXA1, putative [K03217]
PVVCY_1301540: signal recognition particle subunit SRP54, putative [K03106; EC 3.6.5.4]
PVVCY_1306210: protein transport protein SEC61 subunit alpha, putative [K10956]
PVVCY_0700880: protein transport protein SEC61 subunit beta, putative [K09481]
PVVCY_0300790: Sec61-gamma subunit of protein translocation complex, putative [K07342]
PVVCY_1300380: translocation protein sec62, putative [K12275]
PVVCY_1401880: translocation protein SEC63, putative [K09540]
PVVCY_0801630: heat shock protein 70, putative [K09490; EC 5.6.1.10]
PVVCY_0201280: signal recognition particle subunit SRP9, putative [K03109]
PVVCY_0600240: signal recognition particle subunit SRP14, putative [K03104]
PVVCY_1403400: signal recognition particle subunit SRP19, putative [K03105]
PVVCY_1104350: signal recognition particle receptor subunit alpha, putative [K13431]
PVVCY_1406200: signal recognition particle, beta subunit, putative [K12272]
PVVCY_0701680: ATPase, putative [K01551; EC 7.3.2.7, 7.3.-.-]
PVVCY_1300430: conserved protein, unknown function [K23387]
PVVCY_1001610: signal peptidase complex subunit SPC1, putative [K12946; EC 3.4.-.-]
PVVCY_0401810: signal peptidase complex subunit 3, putative [K12948; EC 3.4.-.-]
PVVCY_1304890: signal peptidase 21 kDa subunit, putative [K13280; EC 3.4.21.89]
